# Phytohormone action > salicylic acid > biosynthesis

Organism: Oryza alta
Source: MapMan bin assignment (PLAZA 5.0)

Phytohormone action > salicylic acid > biosynthesis > isochorismate synthase (2):
GWHGAZTO050980, GWHGAZTO097419

Identifier: 11.8.1
Parent bin: Phytohormone action > salicylic acid
Child terms with annotated genes: Phytohormone action > salicylic acid > biosynthesis > isochorismate synthase (2)
